Malonyl-CoA biosynthesis in Marinobacter persicus

Class: Lipid metabolism. Proteins placed by automatic annotation (unreviewed entries).

Sub-pathway: malonyl-CoA from acetyl-CoA
Step 1 of 1: biotin carboxylase (EC 6.3.4.14). Genes: SAMN05216429_102189 (A0A1I3R095)
  N(6)-biotinyl-L-lysyl-[protein] + hydrogencarbonate + ATP = N(6)-carboxybiotinyl-L-lysyl-[protein] + ADP + phosphate + H(+) [RHEA:13501]
Step 1 of 1: acetyl-CoA carboxytransferase (EC 2.1.3.15). Genes: accD (SAMN05216429_105191, A0A1I3TWR7), accA (SAMN05216429_1148, A0A1I3Y409)
  N(6)-carboxybiotinyl-L-lysyl-[protein] + acetyl-CoA = N(6)-biotinyl-L-lysyl-[protein] + malonyl-CoA [RHEA:54728]
